Organism: Mimulus guttatus
Source: PlantRegMap
Method: promoter motif matches that lie in conserved elements or pass the FunTFBS conservation filter

Targets with a functional binding site (FunTFBS) (10):
Migut.F01472, Migut.B01548, Migut.I00169, Migut.J00367, Migut.E00885, Migut.B01636, Migut.M01853, Migut.E01681, Migut.N00872, Migut.H01097

Targets with a motif in a conserved element (58):
Migut.A01196, Migut.B00113, Migut.B00158, Migut.B01617, Migut.C00793, Migut.D00466, Migut.D01251, Migut.D01252, Migut.D01344, Migut.D01355, Migut.D01377, Migut.D01411, Migut.D01417, Migut.D01599, Migut.E01390, Migut.E01698, Migut.F00011, Migut.F00088, Migut.F00251, Migut.F00665, Migut.F00833, Migut.F01146, Migut.F01230, Migut.F01276, Migut.F01381,
Migut.F01470, Migut.G00694, Migut.G00733, Migut.G01284, Migut.H00638, Migut.H01152, Migut.H01586, Migut.H01962, Migut.H01967, Migut.H02258, Migut.H02327, Migut.I00026, Migut.I00405, Migut.I00840, Migut.I00882, Migut.J00447, Migut.J01272, Migut.J01506, Migut.K00172, Migut.K01276, Migut.K01409, Migut.L00082, Migut.L00849, Migut.L01050, Migut.L01264,
Migut.L01751, Migut.M00149, Migut.M01057, Migut.M01249, Migut.M01855, Migut.N01471, Migut.N02769, Migut.N02872

Regulon: Migut.E00037 targets
